Gut microbiome atlas model msp_0563: genome-scale metabolic model of unclassified Lachnospiraceae (metagenomic species pangenome msp_0563)
An automatically built model of a metagenomic species pangenome from the Human Gut Microbiome Atlas. It has no gene rules.

The model has 1653 reactions, 1610 metabolites and 0 genes. Metabolites by compartment: cytosol 1459, boundary 150, extracellularC 1.
The model file names no subsystems; reactions are grouped by the subsystem or pathway that their identifiers have in BiGG, VMH, KEGG or MetaCyc, so a group may be only a fragment of its pathway.

Subsystems (reactions, genes):
- Reactions with no subsystem: 480, 0
- Transport: 161, 0
- Exchange and demand reactions: 141, 0
- Purine metabolism: 68, 0
- Pyrimidine metabolism: 46, 0
- Porphyrin and chlorophyll metabolism: 41, 0
- Fatty acid biosynthesis: 39, 0
- Cysteine and methionine metabolism: 35, 0
- Galactose metabolism: 25, 0
- Glycine, serine and threonine metabolism: 21, 0
- Glycolysis / Gluconeogenesis: 20, 0
- Arginine and proline metabolism: 20, 0
- Alanine, aspartate and glutamate metabolism: 19, 0
- Phenylalanine, tyrosine and tryptophan biosynthesis: 18, 0
- Aminoacyl-tRNA biosynthesis: 18, 0
- Pentose and glucuronate interconversions: 17, 0
- Glycerophospholipid metabolism: 17, 0
- Lysine biosynthesis: 16, 0
- Terpenoid backbone biosynthesis: 16, 0
- Amino sugar and nucleotide sugar metabolism: 15, 0
- Starch and sucrose metabolism: 15, 0
- Fructose and mannose metabolism: 15, 0
- One carbon pool by folate: 15, 0
- Ubiquinone and other terpenoid-quinone biosynthesis: 14, 0
- Pentose phosphate pathway: 14, 0
- Nicotinate and nicotinamide metabolism: 13, 0
- Folate biosynthesis: 13, 0
- Glycerolipid metabolism: 13, 0
- Drug metabolism - other enzymes: 12, 0
- Pantothenate and CoA biosynthesis: 11, 0
- Thiamine metabolism: 10, 0
- Valine, leucine and isoleucine biosynthesis: 10, 0
- Pyruvate metabolism: 9, 0
- Citrate cycle (TCA cycle): 9, 0
- Histidine metabolism: 9, 0
- Fatty Acid Degradation: 9, 0
- Nitrogen metabolism: 8, 0
- Methane metabolism: 8, 0
- Peptidoglycan biosynthesis: 8, 0
- Streptomycin biosynthesis: 7, 0
- Glyoxylate and dicarboxylate metabolism: 7, 0
- Butanoate metabolism: 7, 0
- Benzoate degradation: 7, 0
- Riboflavin metabolism: 6, 0
- Phenylalanine metabolism: 6, 0
- Glutathione metabolism: 6, 0
- Propanoate metabolism: 6, 0
- Valine, leucine and isoleucine degradation: 6, 0
- Chloroalkane and chloroalkene degradation: 6, 0
- Vitamin B6 metabolism: 5, 0
- Tryptophan metabolism: 5, 0
- Sphingolipid metabolism: 5, 0
- Cyanoamino acid metabolism: 5, 0
- Lipopolysaccharide biosynthesis: 5, 0
- Selenocompound metabolism: 5, 0
- Sulfur metabolism: 4, 0
- Phosphonate and phosphinate metabolism: 4, 0
- Inositol phosphate metabolism: 4, 0
- Primary bile acid biosynthesis: 4, 0
- D-Glutamine and D-glutamate metabolism: 3, 0
- Lysine degradation: 3, 0
- Ascorbate and aldarate metabolism: 3, 0
- Aminobenzoate degradation: 3, 0
- Styrene degradation: 3, 0
- Nitrotoluene degradation: 3, 0
- Taurine and hypotaurine metabolism: 2, 0
- D-Alanine metabolism: 2, 0
- Synthesis and degradation of ketone bodies: 2, 0
- beta-Alanine metabolism: 2, 0
- Carbon fixation in photosynthetic organisms: 2, 0
- Biotin metabolism: 2, 0
- L-idonate degradation: 2, 0
- Diterpenoid biosynthesis: 2, 0
- Steroid biosynthesis: 2, 0
- enterobacterial common antigen biosynthesis: 2, 0
- Phenylpropanoid biosynthesis: 2, 0
- Butirosin and neomycin biosynthesis: 2, 0
- Naphthalene degradation: 2, 0
- Arachidonic acid metabolism: 2, 0
- adenosylcobalamin biosynthesis II (aerobic): 2, 0
- glycine betaine biosynthesis IV (from glycine): 2, 0
- Ether lipid metabolism: 2, 0
- Glycosphingolipid biosynthesis - ganglio series: 2, 0
- Biosynthesis of unsaturated fatty acids: 2, 0
- superpathway of fatty acid biosynthesis II (plant): 2, 0
- (aminomethyl)phosphonate degradation: 1, 0
- nylon-6 oligomer degradation: 1, 0
- superoxide radicals degradation: 1, 0
- glucose and glucose-1-phosphate degradation: 1, 0
- superpathway of chorismate metabolism: 1, 0
- S-methyl-5-thio-alpha-D-ribose 1-phosphate degradation II: 1, 0
- glycerol degradation V: 1, 0
- Toluene degradation: 1, 0
- succinoglycan biosynthesis: 1, 0
- D-arabinose degradation II: 1, 0
- sedoheptulose bisphosphate bypass: 1, 0
- L-lysine biosynthesis I: 1, 0
- superpathway of seleno-compound metabolism: 1, 0
- D-Arginine and D-ornithine metabolism: 1, 0
- lactose degradation II: 1, 0
- Tyrosine metabolism: 1, 0
- Caprolactam degradation: 1, 0
- Chlorocyclohexane and chlorobenzene degradation: 1, 0
- poly(ribitol phosphate) wall teichoic acid biosynthesis I (B. subtilis): 1, 0
- Xylene degradation: 1, 0
- Limonene and pinene degradation: 1, 0
- Polyketide sugar unit biosynthesis: 1, 0
- Biosynthesis of ansamycins: 1, 0
- Biosynthesis of vancomycin group antibiotics: 1, 0
- Metabolism of xenobiotics by cytochrome P450: 1, 0
- long-chain fatty acid activation: 1, 0
- N-Glycan biosynthesis: 1, 0
- S-adenosyl-L-methionine cycle I: 1, 0
- Penicillin and cephalosporin biosynthesis: 1, 0
- UREA CYCLE: 1, 0
- vancomycin resistance I: 1, 0
- superpathway of phospholipid biosynthesis I (bacteria): 1, 0
- Flavone and flavonol biosynthesis: 1, 0
- sulfide oxidation III (persulfide dioxygenase): 1, 0
- ketogluconate metabolism: 1, 0
- ATP biosynthesis: 1, 0
- L-leucine degradation I: 1, 0

Biomass reaction Biomass_Bacteria: 54.613 H2O + 59.98 ATP + 0.001787 NAD + 4.5e-05 NADH + 0.000335 NADPH + 0.000112 NADP + 0.000168 CoA + 0.01128 NH3 + 0.000223 FAD + 0.000223 Pyridoxal phosphate + 0.000223 S-Adenosyl-L-methionine + 0.000279 Acetyl-CoA + 0.2557 L-Glutamate + 0.000223 Heme + 0.003008 Mn2+ + 0.5953 Glycine + 0.003008 Zn2+ + 0.4991 L-Alanine + 0.2091 GTP + 0.3334 L-Lysine + 0.2342 L-Aspartate + 0.000223 GSH + 0.00376 Sulfate + 0.2874 L-Arginine + 0.1298 CTP + 0.2557 L-Glutamine + 0.2097 L-Serine + 0.000223 TPP + 0.003008 Cu2+ + 0.1493 L-Methionine + 0.1401 UTP + 0.004512 Ca2+ + 0.05523 L-Tryptophan + 0.18 L-Phenylalanine + 0.134 L-Tyrosine + 3.1e-05 Malonyl-CoA + 9.8e-05 Succinyl-CoA + 0.08899 L-Cysteine + 0.000223 Tetrahydrofolate + 0.004512 Cl- + 0.4378 L-Leucine + 0.02481 dATP + 0.03327 Putrescine + 0.0921 L-Histidine + 0.000223 5-10-Methylenetetrahydrofolate + 0.2148 L-Proline + 0.2342 L-Asparagine + 0.003008 Co2+ + 0.4119 L-Valine + 0.2465 L-Threonine + 0.000223 10-Formyltetrahydrofolate + 0.000223 Chorismate + 0.000223 Riboflavin + 0.02561 dGTP + 0.007519 Mg + 0.006744 Spermidine + 0.2823 L-Isoleucine + 0.000223 5-Methyltetrahydrofolate + 0.02561 dCTP + 0.02481 TTP + 0.000223 Siroheme + 5.5e-05 Bactoprenyl diphosphate + 0.006767 Fe2+ + 0.006767 fe3 + 0.001345 two linked disacharide tripeptide murein units (uncrosslinked, middle of chain) + 0.000605 two disacharide linked murein units, tripeptide crosslinked tetrapeptide (A2pm->D-ala) (middle of chain) + 0.005381 two linked disacharide tetrapeptide murein units (uncrosslinked, middle of chain) + 0.005448 two disacharide linked murein units, tetrapeptide corsslinked tetrapeptide (A2pm->D-ala) (middle of chain) + 0.000673 three disacharide linked murein units (tetrapeptide crosslinked tetrapeptide (A2pm->D-ala) & tetrapeptide corsslinked tetrapeptide (A2pm->D-ala)) (middle of chain) => 59.81 ADP + 58.8062 Phosphate + 0.7498 PPi + 59.81 H+ + Biomass